# Cd74
Organism: Rattus norvegicus
Protein name: H-2 class II histocompatibility antigen gamma chain

Ligands in cell-cell communication lists:
App (Amyloid-beta precursor protein): listed by ConnectomeDB2025; inferred from the human pair; PMID 19849849, 39351084
Mif (Macrophage migration inhibitory factor): listed by ConnectomeDB2025; inferred from the human pair; PMID 12782713, 26039541
Timp1 (Metalloproteinase inhibitor 1): listed by ConnectomeDB2025; inferred from the human pair; PMID 34391782